ABC transporters - Rhodocytophaga rosea
KEGG pathway rhoz02010
Organism: Rhodocytophaga rosea (Prokaryotes > Bacteria > Bacteroidota > Rhodocytophaga)
Derived from the reference map by orthology, which does not show that the pathway is active here.
Class: Environmental Information Processing > Membrane transport

The ATP-binding cassette (ABC) transporters form one of the largest known protein families, and are widespread in bacteria, archaea, and eukaryotes. They couple ATP hydrolysis to active transport of a wide variety of substrates such as ions, sugars, lipids, sterols, peptides, proteins, and drugs. The structure of a prokaryotic ABC transporter usually consists of three components; typically two integral membrane proteins each having six transmembrane segments, two peripheral proteins that bind and hydrolyze ATP, and a periplasmic (or lipoprotein) substrate-binding protein. Many of the genes for the three components form operons as in fact observed in many bacterial and archaeal genomes. On the other hand, in a typical eukaryotic ABC transporter, the membrane spanning protein and the ATP-binding protein are fused, forming a multi-domain protein with the membrane-spanning domain (MSD) and the nucleotide-binding domain (NBD).

Interactions and regulation (reference wiring, genes placed by orthology)
  Key: -> activation, -| inhibition, => induced expression, =| repressed expression, --- binding, -+- dissociation, ..> indirect effect, -/- lost interaction, ... state change.
  Nitrate/Nitrite/Cyanate is linked to the complex of GXP67_09870 [nrtC] + ntrB + GXP67_09880 [nrtA] (relation type not given)
  Lipopolysaccharide is linked to the complex of GXP67_03405 [wzt]/GXP67_24490 [wzt]/GXP67_29745 [wzt] + GXP67_03400 [wzm]/GXP67_24485 [wzm]/GXP67_29740 [wzm] (relation type not given)
  Molybdate is linked to GXP67_32090 [modF] (relation type not given)
  Lipoprotein is linked to the complex of GXP67_29960 [lolD] + GXP67_09420 [lolC_E_F]/GXP67_35550 [lolC_E_F] (relation type not given)
  Lipopolysaccharide is linked to the complex of lptB/GXP67_05190 [lptB] + GXP67_19820 [lptG] + GXP67_03645 [lptF] (relation type not given)
  Heme is linked to the complex of GXP67_19230 [ccmB] + ccsA (relation type not given)
  Betaine/Choline/L-Proline is linked to the complex of GXP67_24340 [opuA] + GXP67_04835 [opuC] (relation type not given)
  Phospholipid is linked to the complex of GXP67_17740 [mlaF]/GXP67_29030 [mlaF] + GXP67_17735 [mlaE]/GXP67_29035 [mlaE] + GXP67_17745 [mlaD]/GXP67_29100 [mlaD] (relation type not given)
  Zinc cation/Manganese/Fe2+ is linked to the complex of GXP67_33340 [troB] + GXP67_33335 [troC] + GXP67_33345 [troA] (relation type not given)
  AI-2/D-Ribose/D-Xylose is linked to the complex of GXP67_13140 [rbsA]/GXP67_17705 [rbsA]/GXP67_30425 [rbsA] + rbsC/GXP67_17700 [rbsC]/GXP67_22830 [rbsC] + GXP67_09060 [rbsB] group (GXP67_09060 [rbsB], GXP67_13145 [rbsB], GXP67_17685 [rbsB], GXP67_30415 [rbsB]) (relation type not given)

Genes
  GXP67_09880: ABC transporter substrate-binding protein [K15576]
  ntrB (GXP67_09875): nitrate ABC transporter permease [K15577]
  GXP67_09870: ABC transporter ATP-binding protein [K15578; EC 7.3.2.4]
  GXP67_32090: ATP-binding cassette domain-containing protein [K05776]
  GXP67_04835: ABC transporter permease subunit [K05845, K05846]
  GXP67_24340: ATP-binding cassette domain-containing protein [K05847; EC 7.6.2.9]
  GXP67_17745: MCE family protein [K02067]
  GXP67_29100: MCE family protein [K02067]
  GXP67_17735: ABC transporter permease [K02066]
  GXP67_29035: ABC transporter permease [K02066]
  GXP67_17740: ATP-binding cassette domain-containing protein [K02065]
  GXP67_29030: ATP-binding cassette domain-containing protein [K02065]
  GXP67_09060: ABC transporter substrate-binding protein [K10439]
  GXP67_13145: ABC transporter substrate-binding protein [K10439]
  GXP67_17685: sugar ABC transporter substrate-binding protein [K10439]
  GXP67_30415: D-ribose ABC transporter substrate-binding protein [K10439]
  GXP67_17700: ABC transporter permease [K10440]
  rbsC (GXP67_30430): ribose ABC transporter permease [K10440]
  GXP67_22830: ABC transporter permease [K10440]
  GXP67_13140: sugar ABC transporter ATP-binding protein [K10441; EC 7.5.2.7]
  GXP67_17705: sugar ABC transporter ATP-binding protein [K10441; EC 7.5.2.7]
  GXP67_30425: sugar ABC transporter ATP-binding protein [K10441; EC 7.5.2.7]
  GXP67_33345: zinc ABC transporter solute-binding protein [K11707]
  GXP67_33335: iron chelate uptake ABC transporter family permease subunit [K11708]
  GXP67_33340: metal ABC transporter ATP-binding protein [K11710; EC 7.2.2.5]
  GXP67_03400: ABC transporter permease [K09690]
  GXP67_24485: ABC transporter permease [K09690]
  GXP67_29740: ABC transporter permease [K09690]
  GXP67_03405: ATP-binding cassette domain-containing protein [K09691; EC 7.5.2.14]
  GXP67_24490: ABC transporter ATP-binding protein [K09691; EC 7.5.2.14]
  GXP67_29745: ABC transporter ATP-binding protein [K09691; EC 7.5.2.14]
  GXP67_09420: ABC transporter permease [K09808]
  GXP67_35550: ABC transporter permease [K09808]
  GXP67_29960: ABC transporter ATP-binding protein [K09810; EC 7.6.2.-]
  ccsA (GXP67_19235): cytochrome c biogenesis protein CcsA [K02195]
  GXP67_19230: ABC transporter permease [K02194]
  GXP67_03645: YjgP/YjgQ family permease [K07091]
  GXP67_19820: YjgP/YjgQ family permease [K11720]
  GXP67_05190: ATP-binding cassette domain-containing protein [K06861; EC 7.5.2.5]
  lptB (GXP67_15850): LPS export ABC transporter ATP-binding protein [K06861; EC 7.5.2.5]
  GXP67_17650: ABC transporter permease subunit [K19341]
  GXP67_17645: ABC transporter ATP-binding protein [K19340]
  GXP67_27845: ABC transporter permease [K09811]
  GXP67_25855: ATP-binding cassette domain-containing protein [K09812]
  GXP67_10660: ABC transporter ATP-binding protein [K11085; EC 7.5.2.6]
  GXP67_25930: ABC transporter ATP-binding protein [K18889]
  GXP67_27210: ABC transporter ATP-binding protein [K18890]
  GXP67_00530: peptidase domain-containing ABC transporter [K20344]
  GXP67_31680: peptidase domain-containing ABC transporter [K20344]

Compounds on the reference map, across all species
Orthophosphate; L-Glutamate; D-Glucose; Heme; Manganese; Glycine; Zinc cation; L-Alanine; L-Lysine; L-Aspartate; Glutathione; Sulfate; L-Arginine; L-Glutamine; L-Serine; Copper; L-Ornithine; L-Phenylalanine; Urea; Nitrite; Sucrose; sn-Glycerol 3-phosphate; D-Fructose; Oligopeptide; Dipeptide; Choline; Glycerol; Biotin; D-Ribose; L-Leucine; Putrescine; L-Histidine; myo-Inositol; N-Acetyl-D-glucosamine; L-Proline; L-Amino acid; D-Mannose; Cobalt ion; D-Xylose; L-Valine; Cellobiose; L-Threonine; Maltose; Adenosine; Lactose; Nitrate; Taurine; Riboflavin; L-Arabinose; HCO3-; Nickel; Inosine; Uridine; Spermidine; Thiosulfate; Deoxyguanosine; D-Galacturonate; Lipopolysaccharide; Thiamine; Xylitol; Guanosine; Mannitol; L-Isoleucine; 5-Aminolevulinate; Pectate; Cytidine; Carnitine; L-Cystine; Raffinose; Erythritol; Deoxyuridine; Deoxyadenosine; Betaine; D-Sorbitol; D-Methionine; Phospholipid; Deoxycytidine; Choline sulfate; Cyclomaltodextrin; alpha,alpha-Trehalose; Orthophosphoric monoester; Hydroxyproline; Inositol 1-phosphate; 4-Trimethylammoniobutanoate; 4-Amino-5-hydroxymethyl-2-methylpyrimidine; Sodium cation; Cyanate; D-Allose; Phthalate; Xylobiose; Bacitracin; Chitobiose; Nopaline; D-Rhamnose; Xanthosine; Lipoprotein; Maltotriose; Maltodextrin; Oleandomycin; Isomaltotriose; Digalacturonate; 2-Aminoethylphosphonate; Galactose oligosaccharide; Methyl beta-D-galactoside; (E)-4-(Trimethylammonio)but-2-enoate; Octopine; Ciprofloxacin; Melibiose; Deoxyinosine; Vitamin B12; Fe(III)hydroxamate; Fe(III)dicitrate; Fe-enterobactin; Molybdate; Norfloxacin; Capsular polysaccharide; Lipo-oligosaccharide; Teichoic acid; Hemine; Sparfloxacin; Moxifloxacin; Polymyxin B; Colistin sulfate; Fe2+; Fe3+; Alkanesulfonate; Coelichelin; AI-2; Mannopine; Nickel(2+); N-Formyl-4-amino-5-aminomethyl-2-methylpyrimidine; alpha-1,5-L-Arabinobiose; alpha-1,5-L-Arabinotriose; alpha-1,5-L-Arabinotetraose; Aldotetraouronic acid; Tungstate; D-Galactofuranose; S-Methyl-L-cysteine; Maltotetraose
